L-methionine biosynthesis via de novo pathway in Bifidobacterium breve DSM 20213 = JCM 1192

Class: Amino-acid biosynthesis. Proteins placed by automatic annotation (unreviewed entries).

Sub-pathway: L-homoserine from L-aspartate
Step 1 of 3: aspartate kinase (EC 2.7.2.4). Genes: BIFBRE_03034 (D4BLU7), BIFBRE_03035 (D4BLU8)
  L-aspartate + ATP = 4-phospho-L-aspartate + ADP [RHEA:23776]
Step 3 of 3: homoserine dehydrogenase (EC 1.1.1.3). Genes: BIFBRE_04299 (D4BQD1)
  L-homoserine + NAD(+) = L-aspartate 4-semialdehyde + NADH + H(+) [RHEA:15757]
  L-homoserine + NADP(+) = L-aspartate 4-semialdehyde + NADPH + H(+) [RHEA:15761]

Sub-pathway: L-methionine from L-homocysteine (MetE route)
Step 1 of 1: 5-methyltetrahydropteroyltriglutamate--homocysteine S-methyltransferase (EC 2.1.1.14). Genes: metE (BIFBRE_03954, D4BPE5)
  5-methyltetrahydropteroyltri-L-glutamate + L-homocysteine = tetrahydropteroyltri-L-glutamate + L-methionine [RHEA:21196]

Sub-pathway: O-acetyl-L-homoserine from L-homoserine
Step 1 of 1: homoserine O-acetyltransferase (EC 2.3.1.31). Genes: metA (BIFBRE_03200, D4BMA8)
  L-homoserine + acetyl-CoA = O-acetyl-L-homoserine + CoA [RHEA:13701]
